Beta-alanine metabolism in Proteus vulgaris 08MAS1600
Subsystem of AGORA2 Proteus vulgaris 08MAS1600, a genome-scale metabolic model of Proteus vulgaris 08MAS1600, version 2.01. It holds 4 reactions and 2 genes.
Reactions are grouped by the subsystem they have in other AGORA2 strains.

1. Aminobutyraldehyde Dehydrogenase, EC 1.2.1.-, 1.2.1.19, 1.2.1.3
   4-Aminobutanal + H2O + NAD+ -> 4-Aminobutanoate + 2 H+ + NADH  (cytoplasm)
   Genes: Proteus_vulgaris_08MAS1600__.RAST.CDS.1827
   Rhea 19108; KEGG R02549; MetaNetX MNXR95191

2. 4-Aminobutyraldehyde:nad[c]+ oxidoreductase, EC 1.2.1.3
   4-Aminobutanal + H2O + NADP+ <-> 4-Aminobutanoate + 2 H+ + NADPH  (cytoplasm)
   Genes: Proteus_vulgaris_08MAS1600__.RAST.CDS.1827
   MetaNetX MNXR14923

3. Aspartate 1-Decarboxylase, EC 4.1.1.11, 4.1.1.15
   L-aspartate + H+ -> beta-alanine + CO2  (cytoplasm)
   Genes: Proteus_vulgaris_08MAS1600__.RAST.CDS.13
   Rhea 19500; KEGG R00489; MetaNetX MNXR96077

4. Beta-Aminopropion Aldehyde:NAD+ Oxidoreductase
   beta-Aminopropion aldehyde + H2O + NAD+ -> beta-alanine + 2 H+ + NADH  (cytoplasm)
   Genes: Proteus_vulgaris_08MAS1600__.RAST.CDS.1827
   MetaNetX MNXR95891

Genes: Proteus_vulgaris_08MAS1600__.RAST.CDS.1827, Proteus_vulgaris_08MAS1600__.RAST.CDS.13